D-xylose degradation in Madurella mycetomatis

Class: Carbohydrate metabolism. Proteins placed by automatic annotation (unreviewed entries).

Other members. Genes: MMYC01_200658 (A0A175WGS1)
